# Nitrogen metabolism - Moniliophthora perniciosa
KEGG pathway mpr00910
Organism: Moniliophthora perniciosa (Eukaryotes > Fungi > Basidiomycetes > Agaricomycetes)
The steps and any description are KEGG's general ones. This genome's genes are matched to them by orthology.
Class: Metabolism > Energy metabolism

The biological process of the nitrogen cycle is a complex interplay among different microorganisms catalyzing different reactions, where nitrogen is found in various oxidation states ranging from +5 in nitrate to -3 in ammonia. The core nitrogen cycle involves four reduction pathways and two oxidation pathways. Nitrogen fixation is the process of reducing atmospheric molecular nitrogen to ammonia, a biologically useful reduced form incorporated into amino acids and other vital compounds. The ability of fixing atmospheric nitrogen by the nitrogenase enzyme complex is present in restricted prokaryotes (diazotrophs). The other reduction pathways are assimilatory nitrate reduction and dissimilatory nitrate reduction both for conversion to ammonia, and denitrification. Denitrification is a respiration in which nitrate or nitrite is reduced as a terminal electron acceptor under low oxygen or anoxic conditions, producing gaseous nitrogen compounds (N2, NO and N2O) to the atmosphere. The two oxidation pathways are nitrification and anaerobic ammonium oxidation (anammox). Nitrification is the oxidation of ammonia (NH3) with oxygen into nitrite followed by the oxidation of nitrite into nitrate. The first step is performed by ammonia-oxidizing microorganisms (e.g., Nitrosomonas and Nitrosococcus) and the second step by nitrite-oxidizing microorganisms (e.g., Nitrobacter). Anammox is a biochemical process of oxidizing ammonium (NH4+) into dinitrogen gas (N2) using nitrite as an electron acceptor. It occurs in the anammoxosome, a membrane bound compartment inside the cytoplasm, of anammox bacteria (e.g., Planctomycetes).

Reactions:
- Ammonia => L-Glutamine. ATP + L-Glutamate + Ammonia <=> ADP + Orthophosphate + L-Glutamine (R00253, EC 6.3.1.2). Catalysed by glutamine synthetase: MPER_11339.
- L-Glutamate <=> Ammonia. L-Glutamate + NAD+ + H2O <=> 2-Oxoglutarate + Ammonia + NADH + H+ (R00243, EC 1.4.1.2). Catalysed by glutamate dehydrogenase: MPER_03452.
- L-Glutamate <=> Ammonia. L-Glutamate + NADP+ + H2O <=> 2-Oxoglutarate + Ammonia + NADPH + H+ (R00248, EC 1.4.1.4). Catalysed by glutamate dehydrogenase (NADP+): MPER_04103.
- CO2 => HCO3-. HCO3- + H+ <=> CO2 + H2O (R10092, EC 4.2.1.1). Catalysed by carbonic anhydrase: MPER_02009, MPER_02521, MPER_02799.
- 2-Nitropropane => Nitrite. Ethylnitronate + Oxygen + Reduced FMN <=> Acetaldehyde + Nitrite + FMN + H2O (R00025, EC 1.13.12.16). Catalysed by nitronate monooxygenase: MPER_11584.
- Nitrile => Ammonia. Nitrile + 2 H2O <=> Carboxylate + Ammonia (R00540, EC 3.5.5.1). Catalysed by nitrilase: MPER_02752, MPER_09427.

Compounds on the reference map, across all species:
Oxygen; CO2; Ammonia; L-Glutamate; Formate; L-Glutamine; Nitrite; Carbamoyl phosphate; Hydroxylamine; Nitrate; HCO3-; Formamide; Nitric oxide; Nitrogen; Nitrile; Nitrous oxide; Cyanate; Carbamate; Hydrazine; Nitroalkane

Related pathways:
- Arginine biosynthesis; Alanine, aspartate and glutamate metabolism; Cyanoamino acid metabolism; Glyoxylate and dicarboxylate metabolism; Methane metabolism
